Organism: Amorphotheca resinae ATCC 22711. Proteins placed by automatic annotation (unreviewed entries).

Sub-pathway: 2-hydroxy-3-oxobutyl phosphate from D-ribulose 5-phosphate
Step 1 of 1: 3,4-dihydroxy-2-butanone-4-phosphate synthase (EC 4.1.99.12). Genes: M430DRAFT_52191 (A0A2T3AWF4)
  D-ribulose 5-phosphate = (2S)-2-hydroxy-3-oxobutyl phosphate + formate + H(+) [RHEA:18457]

Sub-pathway: riboflavin from 2-hydroxy-3-oxobutyl phosphate and 5-amino-6-(D-ribitylamino)uracil
Step 1 of 2: 6,7-dimethyl-8-ribityllumazine synthase (EC 2.5.1.78). Genes: M430DRAFT_17001 (A0A2T3B890)
  (2S)-2-hydroxy-3-oxobutyl phosphate + 5-amino-6-(D-ribitylamino)uracil = 6,7-dimethyl-8-(1-D-ribityl)lumazine + phosphate + 2 H2O + H(+) [RHEA:26152]

Pathway: riboflavin biosynthesis (cofactor biosynthesis) in Amorphotheca resinae ATCC 22711.
